Organism: Tessaracoccus antarcticus. Proteins placed by automatic annotation (unreviewed entries).

Sub-pathway: succinyl-CoA from propanoyl-CoA
Step 3 of 3: methylmalonyl-CoA mutase (EC 5.4.99.2). Genes: mutA (EAX62_03660, A0A3M0GG98)
  (R)-methylmalonyl-CoA = succinyl-CoA [RHEA:22888]

Pathway: propanoyl-CoA degradation (metabolic intermediate metabolism) in Tessaracoccus antarcticus.
